1,6-anhydro-N-acetylmuramate degradation in Granulicella mallensis MP5ACTX8

Class: Amino-sugar metabolism. Proteins placed by automatic annotation (unreviewed entries).

Member: anhydro-N-acetylmuramic acid kinase (EC 2.7.1.170). Genes: anmK (AciX8_3420, G8NVP6)
  1,6-anhydro-N-acetyl-beta-muramate + ATP + H2O = N-acetyl-D-muramate 6-phosphate + ADP + H(+) [RHEA:24952]
